Organism: Cyclobacterium qasimii. Proteins placed by automatic annotation (unreviewed entries).

Member: D-alanine--D-alanine ligase (EC 6.3.2.4). Genes: ddl (CQA01_47260, A0A512CIZ7)
  2 D-alanine + ATP = D-alanyl-D-alanine + ADP + phosphate + H(+) [RHEA:11224]
Member: UDP-N-acetylmuramate dehydrogenase (EC 1.3.1.98). Genes: murB (CQA01_33820, A0A512CF58)
  UDP-N-acetyl-alpha-D-muramate + NADP(+) = UDP-N-acetyl-3-O-(1-carboxyvinyl)-alpha-D-glucosamine + NADPH + H(+) [RHEA:12248]
Member: glutamate racemase (EC 5.1.1.3). Genes: murI (CQA01_42190, A0A512CHM0)
  L-glutamate = D-glutamate [RHEA:12813]
Member: UDP-N-acetylmuramoyl-L-alanine--D-glutamate ligase (EC 6.3.2.9). Genes: murD (CQA01_43050, A0A512CHT5)
  UDP-N-acetyl-alpha-D-muramoyl-L-alanine + D-glutamate + ATP = UDP-N-acetyl-alpha-D-muramoyl-L-alanyl-D-glutamate + ADP + phosphate + H(+) [RHEA:16429]
Member: UDP-N-acetylglucosamine 1-carboxyvinyltransferase (EC 2.5.1.7). Genes: murA (CQA01_31480, A0A512CEH6)
  phosphoenolpyruvate + UDP-N-acetyl-alpha-D-glucosamine = UDP-N-acetyl-3-O-(1-carboxyvinyl)-alpha-D-glucosamine + phosphate [RHEA:18681]
Member: UDP-N-acetylmuramate--L-alanine ligase (EC 6.3.2.8). Genes: murC (CQA01_43080, A0A512CHR9)
  UDP-N-acetyl-alpha-D-muramate + L-alanine + ATP = UDP-N-acetyl-alpha-D-muramoyl-L-alanine + ADP + phosphate + H(+) [RHEA:23372]
Member: UDP-N-acetylmuramoyl-L-alanyl-D-glutamate--2,6-diaminopimelate ligase (EC 6.3.2.13). Genes: murE (CQA01_43030, A0A512CHU1)
  UDP-N-acetyl-alpha-D-muramoyl-L-alanyl-D-glutamate + meso-2,6-diaminopimelate + ATP = UDP-N-acetyl-alpha-D-muramoyl-L-alanyl-gamma-D-glutamyl-meso-2,6-diaminopimelate + ADP + phosphate + H(+) [RHEA:23676]
Member: peptidoglycan glycosyltransferase (EC 2.4.99.28). Genes: mtgA (CQA01_39880, A0A512CGV2)
  [GlcNAc-(1->4)-Mur2Ac(oyl-L-Ala-gamma-D-Glu-L-Lys-D-Ala-D-Ala)](n)-di-trans,octa-cis-undecaprenyl diphosphate + beta-D-GlcNAc-(1->4)-Mur2Ac(oyl-L-Ala-gamma-D-Glu-L-Lys-D-Ala-D-Ala)-di-trans,octa-cis-undecaprenyl diphosphate = [GlcNAc-(1->4)-Mur2Ac(oyl-L-Ala-gamma-D-Glu-L-Lys-D-Ala-D-Ala)](n+1)-di-trans,octa-cis-undecaprenyl diphosphate + di-trans,octa-cis-undecaprenyl diphosphate + H(+) [RHEA:23708]
Member: UDP-N-acetylmuramoyl-tripeptide--D-alanyl-D-alanine ligase (EC 6.3.2.10). Genes: murF (CQA01_46540, A0A512CJF6)
  D-alanyl-D-alanine + UDP-N-acetyl-alpha-D-muramoyl-L-alanyl-gamma-D-glutamyl-meso-2,6-diaminopimelate + ATP = UDP-N-acetyl-alpha-D-muramoyl-L-alanyl-gamma-D-glutamyl-meso-2,6-diaminopimeloyl-D-alanyl-D-alanine + ADP + phosphate + H(+) [RHEA:28374]
Member: phospho-N-acetylmuramoyl-pentapeptide-transferase (EC 2.7.8.13). Genes: mraY (CQA01_43040, A0A512CIB7)
  UDP-N-acetyl-alpha-D-muramoyl-L-alanyl-gamma-D-glutamyl-meso-2,6-diaminopimeloyl-D-alanyl-D-alanine + di-trans,octa-cis-undecaprenyl phosphate = di-trans,octa-cis-undecaprenyl diphospho-N-acetyl-alpha-D-muramoyl-L-alanyl-D-glutamyl-meso-2,6-diaminopimeloyl-D-alanyl-D-alanine + UMP [RHEA:28386]
Member: undecaprenyldiphospho-muramoylpentapeptide beta-N-acetylglucosaminyltransferase (EC 2.4.1.227). Genes: murG (CQA01_43070, A0A512CHT2)
  di-trans,octa-cis-undecaprenyl diphospho-N-acetyl-alpha-D-muramoyl-L-alanyl-D-glutamyl-meso-2,6-diaminopimeloyl-D-alanyl-D-alanine + UDP-N-acetyl-alpha-D-glucosamine = di-trans,octa-cis-undecaprenyl diphospho-[N-acetyl-alpha-D-glucosaminyl-(1->4)]-N-acetyl-alpha-D-muramoyl-L-alanyl-D-glutamyl-meso-2,6-diaminopimeloyl-D-alanyl-D-alanine + UDP + H(+) [RHEA:31227]
Other members. Genes: CQA01_39020 (A0A512CGK9)

Pathway: peptidoglycan biosynthesis (cell wall biogenesis) in Cyclobacterium qasimii.
